Protoporphyrin-IX biosynthesis in Paracoccus sphaerophysae

Class: Porphyrin-containing compound metabolism. Proteins placed by automatic annotation (unreviewed entries).

Sub-pathway: 5-aminolevulinate from glycine
Step 1 of 1: 5-aminolevulinate synthase (EC 2.3.1.37). Genes: IC63_02275 (A0A099FEV2)
  succinyl-CoA + glycine + H(+) = 5-aminolevulinate + CO2 + CoA [RHEA:12921]

Sub-pathway: coproporphyrinogen-III from 5-aminolevulinate
Step 1 of 4: porphobilinogen synthase (EC 4.2.1.24). Genes: IC63_05975 (A0A099FDT9)
  2 5-aminolevulinate = porphobilinogen + 2 H2O + H(+) [RHEA:24064]
Step 4 of 4: uroporphyrinogen decarboxylase (EC 4.1.1.37). Genes: hemE (IC63_01875, A0A099FGN3)
  uroporphyrinogen III + 4 H(+) = coproporphyrinogen III + 4 CO2 [RHEA:19865]

Sub-pathway: protoporphyrinogen-IX from coproporphyrinogen-III (AdoMet route)
Step 1 of 1: coproporphyrinogen dehydrogenase (EC 1.3.98.3). Genes: IC63_01960 (A0A099FFC8)
  coproporphyrinogen III + 2 S-adenosyl-L-methionine = protoporphyrinogen IX + 2 5'-deoxyadenosine + 2 L-methionine + 2 CO2 [RHEA:15425]

Sub-pathway: protoporphyrin-IX from protoporphyrinogen-IX
Step 1 of 1. Genes: IC63_01545 (A0A099FG09)
  protoporphyrinogen IX + 3 A = protoporphyrin IX + 3 AH2 [RHEA:62000]
